Pathway: Phenylalanine metabolism - Vigna unguiculata (cowpea)
KEGG pathway vun00360
Organism: Vigna unguiculata (cowpea) (Eukaryotes > Plants > Eudicots > Pea family)
Projected from a reference pathway through KEGG orthologs, so not all of it need apply to this organism.
Class: Metabolism > Amino acid metabolism

Reactions
  5-Carboxy-2-pentenoyl-CoA => (3S)-3-Hydroxyadipyl-CoA. 5-Carboxy-2-pentenoyl-CoA + H2O <=> (3S)-3-Hydroxyadipyl-CoA (R06942, EC 4.2.1.17). Catalysed by enoyl-CoA hydratase: ECHIA (114179801).
  (3S)-3-Hydroxyadipyl-CoA => 3-Oxoadipyl-CoA. (3S)-3-Hydroxyadipyl-CoA + NAD+ <=> 3-Oxoadipyl-CoA + NADH + H+ (R06941, EC 1.1.1.157). Catalysed by 3-hydroxybutyryl-CoA dehydrogenase: 114168303.
  Phenylpyruvate <=> L-Phenylalanine. L-Phenylalanine + 2-Oxoglutarate <=> Phenylpyruvate + L-Glutamate (R00694, EC 2.6.1.1, 2.6.1.5, 2.6.1.9). Catalysed by aspartate aminotransferase, chloroplastic: ASP5 (114194117); tyrosine aminotransferase: TAT7 (114170080), 114185646; histidinol-phosphate aminotransferase: 114182268; aspartate aminotransferase, cytoplasmic: ASP3 (114164074); aspartate aminotransferase, mitochondrial: 114166511, ASP1 (114168543); bifunctional aspartate aminotransferase and glutamate/aspartate-prephenate aminotransferase: 114179800, 114194136, 114194144.
  Phenylpyruvate => 2-Hydroxyphenylacetate. Phenylpyruvate + Oxygen <=> 2-Hydroxyphenylacetate + CO2 (R01372, EC 1.13.11.27). Catalysed by 4-hydroxyphenylpyruvate dioxygenase: PDS1 (114193230), 114193231.
  Phenylpyruvate <=> 2-Hydroxy-3-phenylpropenoate (R01378, EC 5.3.2.1). Catalysed by phenylpyruvate tautomerase: 114177312, 114183504, 114184157.
  2-Phenylacetamide => Phenylacetic acid. 2-Phenylacetamide + H2O <=> Phenylacetic acid + Ammonia (R02540, EC 3.5.1.4). Catalysed by amidase: 114176335, AMI1 (114191885).
  L-Phenylalanine => trans-Cinnamate. L-Phenylalanine <=> trans-Cinnamate + Ammonia (R00697, EC 4.3.1.24). Catalysed by phenylalanine ammonia-lyase: 114165156, 114184506, 114191008, 114192381, 114194438.
  L-Phenylalanine => Phenethylamine. L-Phenylalanine <=> Phenethylamine + CO2 (R00699, EC 4.1.1.28). Catalysed by aromatic-L-amino-acid/L-tryptophan decarboxylase: AAS (114175106), 114187638.
  Phenethylamine <=> Phenylacetaldehyde. Phenethylamine + Oxygen + H2O <=> Phenylacetaldehyde + Ammonia + Hydrogen peroxide (R02613, EC 1.4.3.21). Catalysed by primary-amine oxidase: 114164078, 114164171, 114164670, 114164680, 114167043, 114173439, 114175573, 114176534, 114177557, 114180751, 114190870, 114191415, 114192035, AO1 (114192143).
